5-methoxycarbonylmethyl-2-thiouridine-tRNA biosynthesis in Capronia coronata CBS 617.96

Class: tRNA modification. Proteins placed by automatic annotation (unreviewed entries).

Member: tRNA carboxymethyluridine synthase (EC 2.3.1.311). Genes: A1O1_09093 (W9XNZ6)
  uridine(34) in tRNA + acetyl-CoA + S-adenosyl-L-methionine + H2O = 5-(carboxymethyl)uridine(34) in tRNA + 5'-deoxyadenosine + L-methionine + CoA + 2 H(+) [RHEA:61020]
Other members. Genes: URM1 (A1O1_08512, W9XJL9), A1O1_05757 (W9XYV9), A1O1_08518 (W9YDK2), A1O1_03760 (W9YN39), NCS6 (A1O1_00548, W9YRD1), A1O1_06283 (W9YUG3), A1O1_02674 (W9YX55), NCS2 (A1O1_02912, W9YZ04)
